Ubiquitin mediated proteolysis - Paramormyrops kingsleyae
KEGG pathway pki04120
Organism: Paramormyrops kingsleyae (Eukaryotes > Animals > Fishes > other Teleostei)
Genes are placed on KEGG's reference pathway by orthology. The organism may not use every step.
Class: Genetic Information Processing > Folding, sorting and degradation

[Genes]
  cdc34b (111836614): ubiquitin-conjugating enzyme E2 R1 isoform X1 [K02207; EC 2.3.2.23]
  ube2r2 (111843777): ubiquitin-conjugating enzyme E2 R2 [K02207; EC 2.3.2.23]
  111856588: ubiquitin-conjugating enzyme E2 R2-like [K02207; EC 2.3.2.23]
  cdc34a (111860312): ubiquitin-conjugating enzyme E2 R1-like [K02207; EC 2.3.2.23]
  uba52 (111860304): ubiquitin-60S ribosomal protein L40 [K02927]
  rps27a (111852336): ubiquitin-40S ribosomal protein S27a [K02977]
  skp1 (111839552): S-phase kinase-associated protein 1 [K03094]
  skp1 (111847937): S-phase kinase-associated protein 1 [K03094]
  111841418: TNF receptor-associated factor 6-like isoform X1 [K03175; EC 2.3.2.27]
  traf6 (111859511): TNF receptor-associated factor 6-like [K03175; EC 2.3.2.27]
  uba7 (111840596): ubiquitin-like modifier-activating enzyme 1 isoform X1 [K03178; EC 6.2.1.45]
  uba1 (111857054): ubiquitin-like modifier-activating enzyme 1 [K03178; EC 6.2.1.45]
  111834008: cullin-1-like [K03347]
  cul1b (111855000): cullin-1 [K03347]
  anapc1 (111852351): anaphase-promoting complex subunit 1 isoform X1 [K03348]
  anapc2 (111847463): anaphase-promoting complex subunit 2 [K03349]
  cdc27 (111856787): cell division cycle protein 27 homolog [K03350]
  anapc4 (111850148): anaphase-promoting complex subunit 4 [K03351]
  anapc5 (111839268): anaphase-promoting complex subunit 5 isoform X1 [K03352]
  cdc16 (111856262): cell division cycle protein 16 homolog [K03353]
  anapc7 (111855126): anaphase-promoting complex subunit 7 [K03354]
  cdc23 (111850098): cell division cycle protein 23 homolog [K03355]
  anapc10 (111833712): anaphase-promoting complex subunit 10 [K03357]
  anapc11 (111832919): anaphase-promoting complex subunit 11 [K03358]
  cdc26 (111847449): anaphase-promoting complex subunit CDC26 [K03359]
  111834692: F-box/WD repeat-containing protein 11-like isoform X1 [K03362]
  111859864: F-box/WD repeat-containing protein 11 isoform X1 [K03362]
  cdc20b (111839246): cell division cycle protein 20 homolog B isoform X1 [K03363]
  cdc20 (111846008): cell division cycle protein 20 homolog [K03363]
  fzr1a (111847404): fizzy-related protein homolog [K03364]
  fzr1b (111847651): fizzy-related protein homolog isoform X1 [K03364]
  rbx1 (111845210): E3 ubiquitin-protein ligase RBX1 [K03868; EC 2.3.2.32]
  111853244: RING-box protein 1 [K03868; EC 2.3.2.32]
  111847146: cullin-3-like isoform X1 [K03869]
  111847514: cullin-3 [K03869]
  cul2 (111840757): cullin-2 [K03870]
  111839852: von Hippel-Lindau disease tumor suppressor-like [K03871]
  eloca (111834930): elongin-C-like [K03872]
  elocb (111861146): elongin-C [K03872]
  elob (111833121): elongin-B [K03873]
  elob (111849339): elongin-B [K03873]
  skp2 (111842164): S-phase kinase-associated protein 2 [K03875]
  map3k1 (111834485): mitogen-activated protein kinase kinase kinase 1 isoform X1 [K04416; EC 2.7.11.25]
  111848108: E3 ubiquitin-protein ligase SIAH1-like [K04506; EC 2.3.2.27]
  siah1 (111851907): E3 ubiquitin-protein ligase SIAH1 isoform X1 [K04506; EC 2.3.2.27]
  111842021: ubiquitin-conjugating enzyme E2 L3 [K04552; EC 2.3.2.23]
  ube2l3b (111857807): ubiquitin-conjugating enzyme E2 L3 isoform X1 [K04552; EC 2.3.2.23]
  ube2j2 (111855809): ubiquitin-conjugating enzyme E2 J2 [K04554; EC 2.3.2.23]
  ube2g2 (111858368): ubiquitin-conjugating enzyme E2 G2 [K04555; EC 2.3.2.23]
  prkn (111848830): E3 ubiquitin-protein ligase parkin isoform X1 [K04556; EC 2.3.2.31]
  111832885: ubiquitin-conjugating enzyme E2 K-like isoform X1 [K04649; EC 2.3.2.23]
  ube2kb (111853085): ubiquitin-conjugating enzyme E2 K isoform X1 [K04649; EC 2.3.2.23]
  111843285: E3 ubiquitin-protein ligase SMURF2-like [K04678; EC 2.3.2.26]
  111845486: E3 ubiquitin-protein ligase SMURF1-like isoform X1 [K04678; EC 2.3.2.26]
  smurf2 (111848147): E3 ubiquitin-protein ligase SMURF2 [K04678; EC 2.3.2.26]
  111854083: E3 ubiquitin-protein ligase SMURF1 isoform X1 [K04678; EC 2.3.2.26]
  socs1b (111845511): suppressor of cytokine signaling 1 [K04694]
  socs3b (111848391): suppressor of cytokine signaling 3 [K04696]
  111853173: suppressor of cytokine signaling 3-like [K04696]
  pias1b (111845624): E3 SUMO-protein ligase PIAS1 isoform X1 [K04706; EC 2.3.2.-]
  cbl (111846264): E3 ubiquitin-protein ligase CBL-like [K04707; EC 2.3.2.27]
  111851345: E3 ubiquitin-protein ligase CBL-like isoform X1 [K04707; EC 2.3.2.27]
  psmd10 (111853545): E3 ubiquitin-protein ligase XIAP isoform X1 [K04725; EC 2.3.2.27]
  wwp2 (111851881): NEDD4-like E3 ubiquitin-protein ligase WWP2 isoform X1 [K05630; EC 2.3.2.26]
  itchb (111842301): E3 ubiquitin-protein ligase Itchy homolog [K05632; EC 2.3.2.26]
  itcha (111856426): E3 ubiquitin-protein ligase Itchy-like isoform X1 [K05632; EC 2.3.2.26]
  111835152: NEDD4-like E3 ubiquitin-protein ligase WWP1 isoform X1 [K05633; EC 2.3.2.26]
  111846204: NEDD4-like E3 ubiquitin-protein ligase WWP1 isoform X1 [K05633; EC 2.3.2.26]
  mdm2 (111851197): E3 ubiquitin-protein ligase Mdm2 [K06643; EC 2.3.2.27]
  ube2c (111835860): ubiquitin-conjugating enzyme E2 C [K06688; EC 2.3.2.23]
  111833177: ubiquitin-conjugating enzyme E2 D2-like isoform X1 [K06689; EC 2.3.2.23]
  111836741: ubiquitin-conjugating enzyme E2 D2 [K06689; EC 2.3.2.23]
  111843768: ubiquitin-conjugating enzyme E2 D4-like isoform X1 [K06689; EC 2.3.2.23]
  ube2d2 (111852997): ubiquitin-conjugating enzyme E2 D2 [K06689; EC 2.3.2.23]
  ube2d1b (111853660): ubiquitin-conjugating enzyme E2 D1 [K06689; EC 2.3.2.23]
  111853949: ubiquitin-conjugating enzyme E2 D2-like isoform X1 [K06689; EC 2.3.2.23]
  ube2d4 (111857534): ubiquitin-conjugating enzyme E2 D4 isoform X1 [K06689; EC 2.3.2.23]
  rhobtb2 (111838933): rho-related BTB domain-containing protein 2 [K07868]
  111847069: rho-related BTB domain-containing protein 2-like isoform X1 [K07868]
  rhobtb4 (111847281): rho-related BTB domain-containing protein 2-like isoform X1 [K07868]
  rhobtb1 (111853732): rho-related BTB domain-containing protein 1 isoform X1 [K07868]
  111855588: E3 ubiquitin-protein ligase Midline-1 [K08285; EC 2.3.2.27]
  ubb (111854796): polyubiquitin-B [K08770]
  stub1 (111847726): E3 ubiquitin-protein ligase CHIP isoform X1 [K09561; EC 2.3.2.27]
  111840967: F-box only protein 2-like isoform X1 [K10099]
  ddb2 (111858235): DNA damage-binding protein 2 isoform X1 [K10140]
  cop1 (111838650): E3 ubiquitin-protein ligase RFWD2 isoform X1 [K10143; EC 2.3.2.27]
  rchy1 (111856628): RING finger and CHY zinc finger domain-containing protein 1 [K10144; EC 2.3.2.27]
  fbxw7 (111837322): LOW QUALITY PROTEIN: F-box/WD repeat-containing protein 7 [K10260]
  111852132: F-box/WD repeat-containing protein 7 isoform X1 [K10260]
  fbxw8 (111852725): F-box\/WD repeat-containing protein 8 isoform X1 [K10264]
  fbxo4 (111839343): F-box only protein 4 isoform X1 [K10291]
  111839561: kelch-like protein 13 isoform X1 [K10447]
  111856148: kelch-like protein 9 [K10447]
  111859779: kelch-like protein 13 isoform X1 [K10447]
  111860695: kelch-like protein 9 isoform X1 [K10447]
  keap1b (111833557): kelch-like ECH-associated protein 1 [K10456]
  keap1a (111836584): kelch-like ECH-associated protein 1 [K10456]
  ercc8 (111839308): DNA excision repair protein ERCC-8 [K10570]
  det1 (111859178): DET1 homolog isoform X1 [K10571]
  ube2a (111838039): ubiquitin-conjugating enzyme E2 A [K10573; EC 2.3.2.23]
  ube2al (111853188): ubiquitin-conjugating enzyme E2 A-like isoform X1 [K10573; EC 2.3.2.23]
  ube2b (111839493): ubiquitin-conjugating enzyme E2 B [K10574; EC 2.3.2.23]
  ube2g1a (111854704): ubiquitin-conjugating enzyme E2 G1 [K10575; EC 2.3.2.23]
  ube2g1b (111855127): ubiquitin-conjugating enzyme E2 G1-like [K10575; EC 2.3.2.23]
  111856820: ubiquitin-conjugating enzyme E2 G1-like isoform X1 [K10575; EC 2.3.2.23]
  ube2h (111835351): ubiquitin-conjugating enzyme E2 H-like [K10576; EC 2.3.2.23]
  111859036: ubiquitin-conjugating enzyme E2 H isoform X1 [K10576; EC 2.3.2.23]
  ube2ia (111846432): SUMO-conjugating enzyme UBC9-B isoform X1 [K10577]
  111854524: SUMO-conjugating enzyme UBC9-B-like [K10577]
  ube2j1 (111843047): ubiquitin-conjugating enzyme E2 J1 isoform X1 [K10578; EC 2.3.2.23]
  ube2m (111850823): NEDD8-conjugating enzyme Ubc12 [K10579; EC 2.3.2.34]
  ube2nb (111842396): ubiquitin-conjugating enzyme E2 N [K10580; EC 2.3.2.23]
  111844327: ubiquitin-conjugating enzyme E2 N [K10580; EC 2.3.2.23]
  ube2o (111848392): (E3-independent) E2 ubiquitin-conjugating enzyme [K10581; EC 2.3.2.24]
  111844410: ubiquitin-conjugating enzyme E2Q-like protein 1 [K10582; EC 2.3.2.23]
  111846649: ubiquitin-conjugating enzyme E2 Q2-like isoform X1 [K10582; EC 2.3.2.23]
  111848069: ubiquitin-conjugating enzyme E2 Q2-like isoform X1 [K10582; EC 2.3.2.23]
  ube2ql1 (111852067): ubiquitin-conjugating enzyme E2Q-like protein 1 [K10582; EC 2.3.2.23]
  ube2s (111853365): ubiquitin-conjugating enzyme E2 S [K10583; EC 2.3.2.23]
  ube2z (111856121): ubiquitin-conjugating enzyme E2 Z [K10585; EC 2.3.2.23]
  birc6 (111839558): baculoviral IAP repeat-containing protein 6 isoform X1 [K10586; EC 2.3.2.23]
  ube3a (111838182): ubiquitin-protein ligase E3A isoform X1 [K10587; EC 2.3.2.26]
  ube3b (111854872): ubiquitin-protein ligase E3B [K10588; EC 2.3.2.26]
  ube3c (111840213): ubiquitin-protein ligase E3C [K10589; EC 2.3.2.26]
  trip12 (111849085): E3 ubiquitin-protein ligase TRIP12 isoform X1 [K10590; EC 2.3.2.26]
  nedd4a (111845033): E3 ubiquitin-protein ligase NEDD4 isoform X1 [K10591; EC 2.3.2.26]
  huwe1 (111855297): E3 ubiquitin-protein ligase HUWE1 isoform X1 [K10592; EC 2.3.2.26]
  111843966: E3 ubiquitin-protein ligase UBR5-like isoform X1 [K10593; EC 2.3.2.26]
  111848267: E3 ubiquitin-protein ligase UBR5 [K10593; EC 2.3.2.26]
  herc1 (111847553): probable E3 ubiquitin-protein ligase HERC1 isoform X1 [K10594; EC 2.3.2.26]
  111852587: probable E3 ubiquitin-protein ligase HERC1 isoform X1 [K10594; EC 2.3.2.26]
  herc2 (111838149): E3 ubiquitin-protein ligase HERC2-like isoform X1 [K10595; EC 2.3.2.26]
  ube4a (111846263): LOW QUALITY PROTEIN: ubiquitin conjugation factor E4 A [K10596; EC 2.3.2.27]
  ube4b (111858906): ubiquitin conjugation factor E4 B isoform X1 [K10597; EC 2.3.2.27]
  ppil2 (111857800): peptidyl-prolyl cis-trans isomerase-like 2 isoform X1 [K10598; EC 5.2.1.8]
  prpf19 (111836295): pre-mRNA-processing factor 19 [K10599; EC 2.3.2.27]
  ubox5 (111839316): RING finger protein 37 isoform X1 [K10600; EC 2.3.2.27]
  syvn1 (111836392): E3 ubiquitin-protein ligase synoviolin [K10601; EC 2.3.2.27]
  111850436: E3 ubiquitin-protein ligase NHLRC1-like [K10602; EC 2.3.2.27]
  aire (111849419): autoimmune regulator isoform X1 [K10603]
  mgrn1b (111849286): probable E3 ubiquitin-protein ligase MGRN1 isoform X1 [K10604; EC 2.3.2.27]
  mgrn1a (111856105): E3 ubiquitin-protein ligase MGRN1 isoform X1 [K10604; EC 2.3.2.27]
  brca1 (111856111): breast cancer type 1 susceptibility protein isoform X1 [K10605; EC 2.3.2.27]
  fancl (111858586): E3 ubiquitin-protein ligase FANCL [K10606; EC 2.3.2.27]
  trim32 (111843459): E3 ubiquitin-protein ligase TRIM32 [K10607; EC 2.3.2.27]
  trim37 (111847868): E3 ubiquitin-protein ligase TRIM37 isoform X1 [K10608; EC 2.3.2.27]
  cul4b (111838008): cullin-4B isoform X1 [K10609]
  cul4a (111855839): cullin-4A [K10609]
  ddb1 (111848012): DNA damage-binding protein 1 [K10610]
  rnf7 (111836651): RING-box protein 2 [K10611]
  cul5 (111833899): cullin-5 [K10612]
  111842439: cullin-5-like isoform X1 [K10612]
  herc3 (111837411): probable E3 ubiquitin-protein ligase HERC3 [K10614; EC 2.3.2.26]
  herc4 (111855068): probable E3 ubiquitin-protein ligase HERC4 isoform X1 [K10615; EC 2.3.2.26]
  sae1 (111844021): SUMO-activating enzyme subunit 1 [K10684; EC 6.2.1.45]
  uba2 (111859182): SUMO-activating enzyme subunit 2 isoform X1 [K10685; EC 6.2.1.45]
  uba3 (111834526): NEDD8-activating enzyme E1 catalytic subunit-like isoform X1 [K10686; EC 6.2.1.64]
  111842277: NEDD8-activating enzyme E1 catalytic subunit isoform X1 [K10686; EC 6.2.1.64]
  ube2f (111850204): NEDD8-conjugating enzyme UBE2F [K10687; EC 2.3.2.34]
  ube2wb (111834906): ubiquitin-conjugating enzyme E2 W [K10688; EC 2.3.2.23, 2.3.2.25]
  uba6 (111844235): ubiquitin-like modifier-activating enzyme 6 isoform X1 [K10699; EC 6.2.1.45]
  anapc13 (111844811): anaphase-promoting complex subunit 13 [K12456]
  nedd4l (111852603): E3 ubiquitin-protein ligase NEDD4-like isoform X1 [K13305; EC 2.3.2.26]
  birc2 (111838067): baculoviral IAP repeat-containing protein 2-like [K16060]
  birc7 (111837045): baculoviral IAP repeat-containing protein 7-like isoform X1 [K16061]
  pias2 (111849956): E3 SUMO-protein ligase PIAS2 isoform X1 [K16063; EC 2.3.2.-]
  111836641: E3 SUMO-protein ligase PIAS4-like isoform X1 [K16065; EC 2.3.2.27]
  pias4a (111860288): E3 SUMO-protein ligase PIAS4-like isoform X1 [K16065; EC 2.3.2.27]
  ube2e3 (111838599): ubiquitin-conjugating enzyme E2 E3 [K20217; EC 2.3.2.23]
  111839013: ubiquitin-conjugating enzyme E2 E1-like [K20217; EC 2.3.2.23]
  111839057: ubiquitin-conjugating enzyme E2 E1 isoform X1 [K20217; EC 2.3.2.23]
  111842811: ubiquitin-conjugating enzyme E2 E2-like [K20217; EC 2.3.2.23]
  ube2e1 (111842825): ubiquitin-conjugating enzyme E2 E1-like isoform X1 [K20217; EC 2.3.2.23]
  cblb (111855703): E3 ubiquitin-protein ligase CBL-B [K22517; EC 2.3.2.27]
  cblc (111854831): E3 ubiquitin-protein ligase CBL-C [K22518; EC 2.3.2.27]
  anapc15 (111833890): anaphase-promoting complex subunit 15 [K25228]
  anapc16 (111841950): anaphase-promoting complex subunit 16 [K25229]
